Organism: Gordonia effusa NBRC 100432. Proteins placed by automatic annotation (unreviewed entries).

Sub-pathway: FMN from riboflavin (ATP route)
Step 1 of 1: riboflavin kinase (EC 2.7.1.26); FAD synthase (EC 2.7.7.2). Genes: ribC (GOEFS_075_00400, H0R214)
  riboflavin + ATP = FMN + ADP + H(+) [RHEA:14357]
  FMN + ATP + H(+) = FAD + diphosphate [RHEA:17237]

Pathway: FMN biosynthesis (cofactor biosynthesis) in Gordonia effusa NBRC 100432.
